DTDP-L-rhamnose biosynthesis in Photobacterium aphoticum

Class: Carbohydrate biosynthesis. Proteins placed by automatic annotation (unreviewed entries).

Member: dTDP-4-dehydrorhamnose 3,5-epimerase (EC 5.1.3.13). Genes: ABT58_20255 (A0A0J1GGM1), ABT58_13020 (A0A0J1JF38)
  dTDP-4-dehydro-6-deoxy-alpha-D-glucose = dTDP-4-dehydro-beta-L-rhamnose [RHEA:16969]
Member: dTDP-4-dehydrorhamnose reductase (EC 1.1.1.133). Genes: ABT58_20260 (A0A0J1GF63), ABT58_13005 (A0A0J1GLG9)
  dTDP-beta-L-rhamnose + NADP(+) = dTDP-4-dehydro-beta-L-rhamnose + NADPH + H(+) [RHEA:21796]
